Organism: Anaerobiospirillum thomasii. Proteins placed by automatic annotation (unreviewed entries).

Member: UDP-N-acetylglucosamine diphosphorylase (EC 2.7.7.23); glucosamine-1-phosphate N-acetyltransferase (EC 2.3.1.157). Genes: glmU (NCTC13093_00591, A0A2X0WFT3)
  N-acetyl-alpha-D-glucosamine 1-phosphate + UTP + H(+) = UDP-N-acetyl-alpha-D-glucosamine + diphosphate [RHEA:13509]
  alpha-D-glucosamine 1-phosphate + acetyl-CoA = N-acetyl-alpha-D-glucosamine 1-phosphate + CoA + H(+) [RHEA:13725]
Member: UDP-3-O-(3-hydroxymyristoyl)glucosamine N-acyltransferase (EC 2.3.1.191). Genes: lpxD (NCTC13093_01106, A0A2X0V9B8)
  a UDP-3-O-[(3R)-3-hydroxyacyl]-alpha-D-glucosamine + a (3R)-hydroxyacyl-[ACP] = a UDP-2-N,3-O-bis[(3R)-3-hydroxyacyl]-alpha-D-glucosamine + holo-[ACP] + H(+) [RHEA:53836]
Member: lipid-A-disaccharide synthase (EC 2.4.1.182). Genes: lpxB (NCTC13093_01109, A0A2X0V5E4)
  a lipid X + a UDP-2-N,3-O-bis[(3R)-3-hydroxyacyl]-alpha-D-glucosamine = a lipid A disaccharide + UDP + H(+) [RHEA:67828]

Pathway: LPS lipid A biosynthesis (bacterial outer membrane biogenesis) in Anaerobiospirillum thomasii.
